A KEGG organism pathway
Organism: Metallosphaera hakonensis JCM 8857 = DSM 7519 (Prokaryotes > Archaea > Thermoproteota > Metallosphaera)
Genes are placed on KEGG's reference pathway by orthology. The organism may not use every step.

Reaction sequence 1 (genes listed for only part of it):
1. 3-Methyl-2-oxobutanoic acid => 2-Dehydropantoate. 5,10-Methylenetetrahydrofolate + 3-Methyl-2-oxobutanoic acid + H2O <=> Tetrahydrofolate + 2-Dehydropantoate (R01226, EC 2.1.2.11). Catalysed by 3-methyl-2-oxobutanoate hydroxymethyltransferase: panB (DFR87_02805).
2. 2-Dehydropantoate <=> (R)-Pantoate. Reaction R02472. No gene is listed for this step.
3. (R)-Pantoate => (R)-4-Phosphopantoate. ATP + (R)-Pantoate <=> ADP + (R)-4-Phosphopantoate (R09378, EC 2.7.1.169). Catalysed by pantoate kinase: DFR87_02795.
4. (R)-4-Phosphopantoate => D-4'-Phosphopantothenate. ATP + (R)-4-Phosphopantoate + beta-Alanine <=> AMP + Diphosphate + D-4'-Phosphopantothenate (R09379, EC 6.3.2.36). Catalysed by 4-phosphopantoate---beta-alanine ligase: DFR87_02800.
5. D-4'-Phosphopantothenate => (R)-4'-Phosphopantothenoyl-L-cysteine. CTP + D-4'-Phosphopantothenate + L-Cysteine <=> CMP + Diphosphate + (R)-4'-Phosphopantothenoyl-L-cysteine (R04231, EC 6.3.2.5). Catalysed by phosphopantothenoylcysteine decarboxylase / phosphopantothenate---cysteine ligase: coaBC (DFR87_06090).
6. (R)-4'-Phosphopantothenoyl-L-cysteine => Pantetheine 4'-phosphate. (R)-4'-Phosphopantothenoyl-L-cysteine <=> Pantetheine 4'-phosphate + CO2 (R03269, EC 4.1.1.36). Catalysed by phosphopantothenoylcysteine decarboxylase / phosphopantothenate---cysteine ligase: coaBC.
7. Pantetheine 4'-phosphate <=> Dephospho-CoA. Reaction R03035. No gene is listed for this step.
8. Dephospho-CoA => CoA. GTP + Dephospho-CoA <=> GDP + CoA (R12608, EC 2.7.1.237). Catalysed by GTP-dependent dephospho-CoA kinase: DFR87_07340.

Further reactions:
* Pyruvate => (S)-2-Acetolactate. (S)-2-Acetolactate + CO2 <=> 2 Pyruvate (R00226, EC 2.2.1.6). Catalysed by acetolactate synthase I/II/III large subunit: DFR87_04035, DFR87_08860.
* (S)-2-Acetolactate => (R)-2,3-Dihydroxy-3-methylbutanoate. (R)-2,3-Dihydroxy-3-methylbutanoate + NADP+ <=> (S)-2-Acetolactate + NADPH + H+ (R04439, EC 1.1.1.86). Catalysed by ketol-acid reductoisomerase: ilvC (DFR87_08870).
* (R)-2,3-Dihydroxy-3-methylbutanoate => 3-Methyl-2-oxobutanoic acid. (R)-2,3-Dihydroxy-3-methylbutanoate <=> 3-Methyl-2-oxobutanoic acid + H2O (R04441, EC 4.2.1.9). Catalysed by dihydroxy-acid dehydratase: ilvD (DFR87_03310).

Name of this pathway: Pantothenate and CoA biosynthesis - Metallosphaera hakonensis JCM 8857 = DSM 7519
KEGG pathway mhk00770
Class: Metabolism > Metabolism of cofactors and vitamins
